Bv3_061640_umpm targets
Beta vulgaris, PlantRegMap

Method: promoter scan with the factor's binding motif, no further support

Genes with the motif in their promoter (363):
Bv3_049290_kacx, Bv2_024470_azrf, Bv7_161610_gcdc, Bv1_015240_ftxc, Bv8_184830_ufws, Bv5_104890_chgw, Bv_003450_iwad, Bv7_177301z2621, Bv2_030930_jgfu, Bv9_220650_jyxf, Bv5_100880_qdgj, Bv4_084461z1030, Bv9_207911z3136, Bv8_192351z2919, Bv9_225791z3372, Bv4_088490_wkks, Bv6_128750_xswk, Bv_006660_jkai, Bv1_000500_ghtj, Bv8_196360_kwft, Bv8_190500_kwfo, Bv2_033680_jqxk, Bv6_127430_ayaf, Bv3_054060_yzsy, Bv6_144131z2040,
Bv1_008690_mmma, Bv9_204590_qsfd, Bv6_144441z2064, Bv4_088110_efqj, Bv1_010620_eiiy, Bv4_072910_tddg, Bv9_224250_swog, Bv1_009330_pyos, Bv8_182390_kjde, Bv1_016100_memx, Bv8_189290_iucz, Bv2_037520_qopz, Bv_012190_ugca, Bv2_045470_hpio, Bv8_195200_nxso, Bv1_012190_rzko, Bv6_141690_dmds, Bv6_142621z1981, Bv6_129980_jqco, Bv5_110231z1481, Bv1_000590_kdst, Bv5_119650_ptiz, Bv1_011470_xeej, Bv3_061010_fujo, Bv6_138861z1861,
Bv5_117510_pqof, Bv8_183330_tcon, Bv6_154440_tuon, Bv9_211060_jrqf, Bv3_059571z760, Bv9_204240_hkpq, Bv1_012991z140, Bv2_036530_usau, Bv1_011261z76, Bv2_047450_djcr, Bv2_047800_tqqq, Bv4_072930_rjoj, Bv4_094451z1215, Bv2_033670_rsdc, Bv5_106300_emdw, Bv6_134160_azgu, Bv8_199340_zxjy, Bv5_112010_hzyz, Bv_037161z5852, Bv3_063020_skzo, Bv_037131z5836, Bv6_142941z1991, Bv4_095240_nzot, Bv_010750_yozs, Bv7_175720_xxez,
Bv_009370_qwwe, Bv5_106290_egyp, Bv2_027390_azme, Bv_022730_rezd, Bv3_050310_gfyi, Bv6_136150_qryc, Bv8_201460_tomm, Bv_002330_oxdf, Bv7_156720_cina, Bv2_026710_rdhi, Bv_037351z5909, Bv6_134170_yxpq, Bv4_094140_wscm, Bv9_207700_kcqy, Bv5_105800_ynfe, Bv8_197670_xfio, Bv3_064410_xauq, Bv7_167470_wauz, Bv6_149580_tsoi, Bv5_124890_uzqm, Bv4_077370_inkz, Bv9_211800_kcxj, Bv1_015960_iztr, Bv7_165170_gttx, Bv1_016480_prnw,
Bv1_020960_jwip, Bv5_113120_cwcj, Bv_004210_wrmp, Bv9_210260_hxzm, Bv4_073960_jkja, Bv4_073040_eqpu, Bv3_066661z821, Bv5_106600_kmhk, Bv5_099000_muim, Bv5_116370_tnqr, Bv5_111140_eazm, Bv9_204911z3038, Bv2_044440_ayum, Bv6_142950_whia, Bv4_077670_wywr, Bv6_152070_mynd, Bv8_200170_jeew, Bv5_122490_gtzu, Bv7_165630_txie, Bv2_037061z426, Bv2_033850_twsm, Bv4_086501z1083, Bv4_085120_trif, Bv9_208791z3176, Bv7_172790_fjsr,
Bv1_016270_egcp, Bv4_081500_angk, Bv_042881z9041, Bv5_103041z1339, Bv8_189590_igsy, Bv2_037980_csxr, Bv5_098030_aoom, Bv5_106880_pokk, Bv5_112460_qarg, Bv_000230_imei, Bv3_056280_ezki, Bv7_166390_ekrr, Bv3_066350_xfje, Bv5_124191z1697, Bv2_036811z414, Bv5_118750_jsff, Bv1_009500_nhnk, Bv3_056220_tirq, Bv_017271z736, Bv6_152160_peke, Bv1_006410_cxzg, Bv5_097990_fpfn, Bv6_127820_ixrf, Bv7_164021z2400, Bv2_025850_duek,
Bv7_162380_qryi, Bv6_144671z2071, Bv7_178870_cnsj, Bv3_055630_uscx, Bv_013050_yutj, Bv2_029660_jsni, Bv2_032500_ztjx, Bv2_044200_qhpe, Bv6_127530_kxwm, Bv4_087440_twas, Bv2_023850_dpwr, Bv2_036740_hhax, Bv1_023150_ijty, Bv7_162730_masi, Bv5_098210_qita, Bv_023120_yusd, Bv6_152190_tjqs, Bv1_009490_qckh, Bv3_061710_eiwy, Bv7_165030_ywhu, Bv1_011060_ednh, Bv9_213491z3296, Bv2_040130_usnd, Bv2_041730_nmtk, Bv_008760_irpd,
Bv1_017370_udfw, Bv6_129940_nmnx, Bv1_001090_kfgd, Bv2_041890_enen, Bv5_099431z1315, Bv1_021260_hanj, Bv6_145231z2090, Bv6_150280_xkfx, Bv1_016110_ghsy, Bv5_110440_cyri, Bv7_174160_nend, Bv5_112570_sznr, Bv8_189660_pqak, Bv6_143061z1995, Bv9_223190_cppa, Bv6_149460_tsga, Bv3_053870_qjus, Bv3_068590_pruc, Bv1_001580_oetf, Bv9_219450_uuik, Bv8_201870_cxod, Bv7_163590_sjdr, Bv6_138600_cywg, Bv2_024120_wxuh, Bv9_213670_unzj,
Bv1_009000_oyaw, Bv1_003420_ungn, Bv5_120990_xsxh, Bv2_041860_jrmt, Bv4_085000_ftde, Bv_025450_fhzk, Bv2_034490_udsn, Bv5_102950_kxpz, Bv1_019880_widh, Bv_023681z1989, Bv5_126620_qxaw, Bv_016300_azgi, Bv4_082100_azjg, Bv5_121880_touz, Bv_002961z98, Bv_022241z1691, Bv7_171270_mgfh, Bv3_050320_azzi, Bv7_170640_zktq, Bv4_092361z1155, Bv_028220_rkqm, Bv9_208860_ygmw, Bv6_147470_qqmp, Bv_034201z4701, Bv8_181490_wszg,
Bv6_142231z1957, Bv6_154470_scmt, Bv7_174200_gsdp, Bv2_037660_inmm, Bv7_173380_fmme, Bv6_143390_zdgg, Bv2_039370_fjrw, Bv3_058130_qhpi, Bv5_103020_mmxt, Bv2_044450_gatg, Bv5_111900_kdem, Bv9_213010_jdsy, Bv9_224270_sdzt, Bv1_002360_axyi, Bv7_179130_nwtn, Bv5_099120_wmfg, Bv5_118260_opxj, Bv4_088410_hogm, Bv1_011630_mwgz, Bv7_162741z2347, Bv5_111060_mfqe, Bv2_047750_ktxe, Bv9_217600_ogiw, Bv2_043640_dftx, Bv6_153180_fgrg,
Bv9_211620_xusp, Bv1_014130_eyjx, Bv2_037670_dqyh, Bv2_038370_xiga, Bv3_067530_akxu, Bv2_033800_hwum, Bv5_113000_ntch, Bv7_172770_chra, Bv9_214420_dyyy, Bv9_211520_yjxi, Bv9_219560_qxnj, Bv3_056970_fpig, Bv3_060680_rhzp, Bv1_001110_mjwx, Bv2_025750_azsu, Bv3_051950_hhqo, Bv6_133450_shpp, Bv1_001360_utxu, Bv3_064850_sejw, Bv_028841z3099, Bv_000280_utso, Bv5_117710_utfk, Bv4_091700_fkuy, Bv_013850_ycxf, Bv1_011420_xtug,
Bv3_048730_stto, Bv_001250_pikf, Bv9_223220_wyzu, Bv7_180510_udyh, Bv3_057710_twnj, Bv8_192460_rjtm, Bv7_157880_ukre, Bv9_224020_ciyk, Bv3_051880_otks, Bv_022080_ifth, Bv2_034240_wzwm, Bv6_138750_nrfp, Bv7_168220_tqgd, Bv9_223340_umun, Bv9_222160_ijdr, Bv7_178280_ctwo, Bv2_046780_sfha, Bv_018901z1021, Bv6_144571z2066, Bv7_161070_wfui, Bv4_094870_jujt, Bv_010890_doqw, Bv6_135960_owhn, Bv4_087431z1115, Bv9_202250_somr,
Bv3_056060_yknm, Bv4_091110_aqoy, Bv5_114310_fqgf, Bv_025031z2247, Bv5_113880_ernm, Bv3_059520_dymr, Bv4_072320_casz, Bv_040211z7274, Bv6_141480_jodu, Bv7_157930_dcxh, Bv8_193410_pdxh, Bv1_017510_akrj, Bv3_052300_hjpe, Bv4_083820_kssr, Bv2_034930_mnuh, Bv8_198120_tgme, Bv_004070_xypg, Bv6_143380_trmw, Bv_004580_srgo, Bv9_218220_kaca, Bv9_204250_njqf, Bv1_022500_hpmy, Bv3_067660_otou, Bv6_156010_fnyu, Bv6_130820_pqps,
Bv6_146670_jajs, Bv6_152660_zgkq, Bv_029491z3282, Bv1_022930_sfmz, Bv2_036420_qtkt, Bv4_091130_ekaa, Bv6_154210_ntsr, Bv6_154120_fnqh, Bv_028260_gyee, Bv1_019820_xgpx, Bv8_181510_spap, Bv6_153610_opgo, Bv5_115400_cihq, Bv6_134050_gymc, Bv1_008540_ygna, Bv6_137930_hmdf, Bv5_103440_ineg, Bv3_059970_oecd, Bv7_160420_anjf, Bv9_210491z3240, Bv7_172330_zcms, Bv2_025460_xhyw, Bv3_067450_etxn, Bv2_038260_oiwz, Bv1_018260_sjfq,
Bv_003640_uxgt, Bv2_034220_scas, Bv3_066900_madm, Bv4_076810_zjgd, Bv_001401z35, Bv4_082790_aeju, Bv9_218030_cory, Bv1_019481z250, Bv2_034160_okjj, Bv5_123390_quig, Bv_002970_mrqh, Bv4_076440_iwyj, Bv7_167300_gthy
